ecModel_batch_curated (Yeast-Species-GEMs, ec_Eremothecium_sinecaudum_GEM): Cysteine and methionine metabolism
Organism: Eremothecium sinecaudum
62 reactions and 31 genes.

- (2S)-2-isopropyl-3-oxosuccinate + H+ -> 4-methyl-2-oxopentanoate + CO2 in the cytoplasm. 2-oxo-4-methyl-3-carboxypentanoate decarboxylation (EC 2.6.1.42), encoded by BAT2 [YJR148W].
- 4-methyl-2-oxopentanoate + L-glutamate -> 2-oxoglutarate + L-leucine in the cytoplasm. leucine transaminase (reversible) (EC 2.6.1.42), encoded by BAT2 [YJR148W].
- 2-oxoglutarate + L-isoleucine -> (S)-3-methyl-2-oxopentanoate + L-glutamate in the cytoplasm. isoleucine transaminase (EC 2.6.1.42), encoded by BAT2 [YJR148W].
- (S)-3-methyl-2-oxopentanoate + L-glutamate -> 2-oxoglutarate + L-isoleucine in the cytoplasm. isoleucine transaminase (reversible) (EC 2.6.1.42), encoded by BAT2 [YJR148W].
- 2-oxoglutarate + L-leucine -> 4-methyl-2-oxopentanoate + L-glutamate in the cytoplasm. leucine transaminase (EC 2.6.1.42), encoded by BAT2 [YJR148W].
- 2-oxoadipic acid + L-glutamate -> 2-oxoglutarate + L-2-aminoadipate in the cytoplasm. 2-aminoadipate transaminase (EC 2.6.1.39, 2.6.1.57, 2.6.1.7), encoded by ARO8 [A0A0X8HUV6_9SACH] or BNA3 [A0A109UXD9_9SACH].
- 2-oxoglutarate + L-phenylalanine -> keto-phenylpyruvate + L-glutamate in the cytoplasm. phenylalanine transaminase (EC 2.6.1.39, 2.6.1.57), encoded by ARO8 [A0A0X8HUV6_9SACH].
- keto-phenylpyruvate + L-glutamate -> 2-oxoglutarate + L-phenylalanine in the cytoplasm. phenylalanine transaminase (reversible) (EC 2.6.1.39, 2.6.1.57), encoded by ARO8 [A0A0X8HUV6_9SACH].
- 2-oxoglutarate + L-tryptophan -> indole-3-pyruvate + L-glutamate in the cytoplasm. tryptophan transaminase (EC 2.6.1.39, 2.6.1.57), encoded by ARO8 [A0A0X8HUV6_9SACH].
- ATP + L-cysteine + L-glutamate -> ADP + H+ + L-gamma-glutamyl-L-cysteine + phosphate in the cytoplasm. gamma-glutamylcysteine synthetase (EC 6.3.2.2), encoded by GSH1 [A0A109UXX6_9SACH].
- ATP + L-gamma-glutamyl-L-cysteine + L-glycine + 2.1368e-05 prot_A0A109UWM6 -> ADP + glutathione + H+ + phosphate in the cytoplasm. glutathione synthetase (No1), encoded by GSH2 [A0A109UWM6_9SACH].
- 3-(4-hydroxyphenyl)pyruvate + L-glutamate -> 2-oxoglutarate + L-tyrosine in the cytoplasm. tyrosine transaminase (EC 2.6.1.39, 2.6.1.57), encoded by ARO8 [A0A0X8HUV6_9SACH].
- 2-oxoglutarate + L-valine -> 3-methyl-2-oxobutanoate + L-glutamate in the cytoplasm. valine transaminase (EC 2.6.1.42), encoded by BAT2 [YJR148W].
- 3-methyl-2-oxobutanoate + L-glutamate -> 2-oxoglutarate + L-valine in the cytoplasm. valine transaminase (reversible) (EC 2.6.1.42), encoded by BAT2 [YJR148W].
- 2-oxoglutarate + L-2-aminoadipate -> 2-oxoadipic acid + L-glutamate in the cytoplasm. 2-aminoadipate transaminase (reversible) (EC 2.6.1.39, 2.6.1.57, 2.6.1.7), encoded by ARO8 [A0A0X8HUV6_9SACH] or BNA3 [A0A109UXD9_9SACH].
- L-glutamate + oxaloacetate -> pmet_r_0216_REV in the cytoplasm. aspartate transaminase (reversible) (arm), encoded by AAT2 [A0A0X8HUJ6_9SACH] or AAT1 [A0A125RDX8_9SACH].
- 4.8393e-07 prot_A0A0X8HUJ6 + pmet_r_0216_REV -> 2-oxoglutarate + L-aspartate in the cytoplasm. aspartate transaminase (reversible) (No1), encoded by AAT2 [A0A0X8HUJ6_9SACH].
- 2-oxoglutarate + L-tyrosine -> 3-(4-hydroxyphenyl)pyruvate + L-glutamate in the cytoplasm. tyrosine transaminase (reversible) (EC 2.6.1.39, 2.6.1.57), encoded by ARO8 [A0A0X8HUV6_9SACH].
- 2-oxoglutarate + L-aspartate -> pmet_r_0216 in the cytoplasm. aspartate transaminase (arm), encoded by AAT2 [A0A0X8HUJ6_9SACH] or AAT1 [A0A125RDX8_9SACH].
- pmet_r_0216 + 8.6266e-07 prot_A0A0X8HUJ6 -> L-glutamate + oxaloacetate in the cytoplasm. aspartate transaminase (No1), encoded by AAT2 [A0A0X8HUJ6_9SACH].
- H+ + NADH + oxaloacetate -> (S)-malate + NAD in the cytoplasm. malate dehydrogenase, cytoplasmic (reversible) (EC 1.1.1.37), encoded by MDH2 [A0A120K0R4_9SACH].
- (S)-malate + NAD -> H+ + NADH + oxaloacetate in the cytoplasm. malate dehydrogenase, cytoplasmic (EC 1.1.1.37), encoded by MDH2 [A0A120K0R4_9SACH].
- pmet_r_0216 + 8.6266e-07 prot_A0A125RDX8 -> L-glutamate + oxaloacetate in the cytoplasm. aspartate transaminase (No2), encoded by AAT1 [A0A125RDX8_9SACH].
- 2-oxoglutarate + erythro-4-hydroxy-L-glutamic acid + 8.6266e-07 prot_A0A0X8HUJ6 -> 4-hydroxy-2-oxoglutarate + L-glutamate in the cytoplasm. L-erythro-4-hydroxyglutamate:2-oxoglutarate aminotransferase (No1), encoded by AAT2 [A0A0X8HUJ6_9SACH].
- ATP + L-aspartate + 1.2237e-06 prot_A0A0X8HRB7 -> 4-phospho-L-aspartate + ADP in the cytoplasm. aspartate kinase (No1), encoded by HOM3 [A0A0X8HRB7_9SACH].
- 4-phospho-L-aspartate + H+ + NADPH -> L-aspartate 4-semialdehyde + NADP(+) + phosphate in the cytoplasm. aspartate-semialdehyde dehydrogenase (EC 1.2.1.11), encoded by HOM2 [A0A109UX83_9SACH].
- H+ + L-aspartate 4-semialdehyde + NADH -> L-homoserine + NAD in the cytoplasm. homoserine dehydrogenase (NADH) (EC 1.1.1.3), encoded by HOM6 [A0A0X8HT38_9SACH].
- acetyl-CoA + L-homoserine -> CoA + O-acetyl-L-homoserine in the cytoplasm. homoserine O-trans-acetylase (EC 2.3.1.31), encoded by MET2 [A0A120K1N4_9SACH].
- L-cysteine + O-acetyl-L-homoserine -> acetate + H+ + L-cystathionine in the cytoplasm. cystathionine gamma-synthase (EC 2.5.1.48), encoded by STR2 [YJR130C].
- H2O + L-cystathionine -> ammonium + L-homocysteine + pyruvate in the cytoplasm. cystathionine b-lyase (EC 4.4.1.8), encoded by STR3 [A0A0X8HT80_9SACH].
- 5-methyltetrahydropteroyltri-L-glutamic acid + L-homocysteine -> L-methionine + tetrahydropteroyltri-L-glutamic acid in the cytoplasm. 5-methyltetrahydropteroyltriglutamate-homocysteine S-methyltransferase (EC 2.1.1.14), encoded by MET6 [A0A0X8HVT1_9SACH].
- ATP + H2O + L-methionine + 7.21501e-10 prot_A0A109UVW4 -> diphosphate + phosphate + S-adenosyl-L-methionine in the cytoplasm. methionine adenosyltransferase (No1), encoded by AW171_hschr31359 [A0A109UVW4_9SACH].
- L-homocysteine + S-adenosyl-L-methionine -> H+ + L-methionine + S-adenosyl-L-homocysteine in the cytoplasm. homocysteine S-methyltransferase (EC 2.1.1.10), encoded by MHT1 [YLL062C] or AW171_hschr63646 [A0A120K2I7_9SACH].
- H2O + S-adenosyl-L-homocysteine + 0.00035162 prot_A0A109V0F0 -> adenosine + L-homocysteine in the cytoplasm. adenosylhomocysteinase (No1), encoded by SAH1 [A0A109V0F0_9SACH].
- 5-methyltetrahydrofolate + L-homocysteine -> H+ + L-methionine + THF in the cytoplasm. methionine synthase (EC 2.1.1.14), encoded by MET6 [A0A0X8HVT1_9SACH].
- L-homocysteine + L-serine + 1.292e-05 prot_A0A120K2R5 -> H2O + L-cystathionine in the cytoplasm. cystathionine beta-synthase (No1), encoded by CYS4 [A0A120K2R5_9SACH].
- H2O + L-cystathionine -> 2-oxobutanoate + ammonium + L-cysteine in the cytoplasm. cystathionine g-lyase (EC 4.4.1.1), encoded by CYS3 [A0A125RDX4_9SACH].
- L-cysteine + O-succinyl-L-homoserine -> H+ + L-cystathionine + succinate in the cytoplasm. O-succinylhomoserine lyase (L-cysteine) (EC 4.4.1.1), encoded by YLL058W or YML082W [A0A0X8HVD8_9SACH] or CYS3 [A0A125RDX4_9SACH].
- H+ + L-cystathionine + succinate -> L-cysteine + O-succinyl-L-homoserine in the cytoplasm. O-succinylhomoserine lyase (L-cysteine) (reversible) (EC 4.4.1.1), encoded by YLL058W or YML082W [A0A0X8HVD8_9SACH] or CYS3 [A0A125RDX4_9SACH].
- H+ + S-adenosyl-L-methionine + 0.0001634 prot_A0A120K0U5 -> CO2 + S-adenosylmethioninamine in the cytoplasm. adenosylmethionine decarboxylase (No1), encoded by SPE2 [A0A120K0U5_9SACH].
- putrescine + S-adenosylmethioninamine -> 5'-S-methyl-5'-thioadenosine + H+ + spermidine in the cytoplasm. spermidine synthase (EC 2.5.1.16), encoded by SPE3 [A0A109UWB7_9SACH].
- 5'-S-methyl-5'-thioadenosine + phosphate + 0.0010684 prot_A0A0X8HWF9 -> adenine + S-methyl-5-thio-alpha-D-ribose 1-phosphate in the cytoplasm. 5'-methylthioadenosine phosphorylase (No1), encoded by MEU1 [A0A0X8HWF9_9SACH].
- H+ + L-aspartate 4-semialdehyde + NADPH -> L-homoserine + NADP(+) in the cytoplasm. homoserine dehydrogenase (NADP) (EC 1.1.1.3), encoded by HOM6 [A0A0X8HT38_9SACH].
- 4.8393e-07 prot_A0A125RDX8 + pmet_r_0216_REV -> 2-oxoglutarate + L-aspartate in the cytoplasm. aspartate transaminase (reversible) (No2), encoded by AAT1 [A0A125RDX8_9SACH].
- L-serine -> ammonium + pyruvate in the cytoplasm. L-serine deaminase (EC 4.3.1.17, 4.3.1.19), encoded by CHA1 [A0A109UY57_9SACH].
- L-threonine -> 2-oxobutanoate + ammonium in the cytoplasm. L-threonine deaminase (EC 4.3.1.17, 4.3.1.19), encoded by CHA1 [A0A109UY57_9SACH].
- (2S)-2-isopropyl-3-oxosuccinate [mitochondrion] + H+ [mitochondrion] + 2.2474e-07 prot_A0A0X8HUY9 [cytoplasm] -> 4-methyl-2-oxopentanoate [mitochondrion] + CO2 [mitochondrion]. 2-oxo-4-methyl-3-carboxypentanoate decarboxylation (No1), encoded by BAT1 [A0A0X8HUY9_9SACH].
- 4-methyl-2-oxopentanoate [mitochondrion] + L-glutamate [mitochondrion] + 2.584e-07 prot_A0A0X8HUY9 [cytoplasm] -> 2-oxoglutarate [mitochondrion] + L-leucine [mitochondrion]. leucine transaminase (reversible) (No1), encoded by BAT1 [A0A0X8HUY9_9SACH].
- 2-oxoglutarate + erythro-4-hydroxy-L-glutamic acid -> 4-hydroxy-2-oxoglutarate + L-glutamate in the mitochondrion. L-erythro-4-hydroxyglutamate:2-oxoglutarate aminotransferase (EC 2.6.1.1), encoded by AAT1 [A0A125RDX8_9SACH].
- L-glutamate + oxaloacetate -> 2-oxoglutarate + L-aspartate in the mitochondrion. aspartate transaminase (EC 2.6.1.1), encoded by AAT1 [A0A125RDX8_9SACH].
- 2-oxoglutarate [mitochondrion] + L-isoleucine [mitochondrion] + 2.584e-07 prot_A0A0X8HUY9 [cytoplasm] -> (S)-3-methyl-2-oxopentanoate [mitochondrion] + L-glutamate [mitochondrion]. isoleucine transaminase (No1), encoded by BAT1 [A0A0X8HUY9_9SACH].
- (S)-3-methyl-2-oxopentanoate [mitochondrion] + L-glutamate [mitochondrion] + 2.584e-07 prot_A0A0X8HUY9 [cytoplasm] -> 2-oxoglutarate [mitochondrion] + L-isoleucine [mitochondrion]. isoleucine transaminase (reversible) (No1), encoded by BAT1 [A0A0X8HUY9_9SACH].
- 2-oxoglutarate [mitochondrion] + L-leucine [mitochondrion] + 3.0933e-07 prot_A0A0X8HUY9 [cytoplasm] -> 4-methyl-2-oxopentanoate [mitochondrion] + L-glutamate [mitochondrion]. leucine transaminase (No1), encoded by BAT1 [A0A0X8HUY9_9SACH].
- 3-methyl-2-oxobutanoate [mitochondrion] + L-glutamate [mitochondrion] + 2.584e-07 prot_A0A0X8HUY9 [cytoplasm] -> 2-oxoglutarate [mitochondrion] + L-valine [mitochondrion]. valine transaminase, mitochondiral (reversible) (No1), encoded by BAT1 [A0A0X8HUY9_9SACH].
- 2-oxoglutarate [mitochondrion] + L-valine [mitochondrion] + 2.2474e-07 prot_A0A0X8HUY9 [cytoplasm] -> 3-methyl-2-oxobutanoate [mitochondrion] + L-glutamate [mitochondrion]. valine transaminase, mitochondiral (No1), encoded by BAT1 [A0A0X8HUY9_9SACH].
- nicotinamide ribose + phosphate + 4.9603e-06 prot_A0A0X8HWF9 + 4.9603e-06 prot_A0A0X8HTP1 + 4.9603e-06 prot_A0A0X8HUE8 -> alpha-D-ribose 1-phosphate(2-) + H+ + nicotinamide in the cytoplasm. purine-nucleoside phosphorylase (No1), encoded by URH1 [A0A0X8HUE8_9SACH] and MEU1 [A0A0X8HWF9_9SACH] and PNP1 [A0A0X8HTP1_9SACH].
- 2-oxoglutarate [peroxisome] + L-aspartate [peroxisome] + 8.6266e-07 prot_A0A0X8HUJ6 [cytoplasm] -> L-glutamate [peroxisome] + oxaloacetate [peroxisome]. aspartate transaminase (No1), encoded by AAT2 [A0A0X8HUJ6_9SACH].
- 3-(4-hydroxyphenyl)pyruvate [peroxisome] + L-glutamate [peroxisome] + 4.1459e-07 prot_A0A0X8HUJ6 [cytoplasm] -> 2-oxoglutarate [peroxisome] + L-tyrosine [peroxisome]. tyrosine transaminase (No1), encoded by AAT2 [A0A0X8HUJ6_9SACH].
- 2-oxoglutarate [peroxisome] + erythro-4-hydroxy-L-glutamic acid [peroxisome] + 8.6266e-07 prot_A0A0X8HUJ6 [cytoplasm] -> 4-hydroxy-2-oxoglutarate [peroxisome] + L-glutamate [peroxisome]. L-erythro-4-hydroxyglutamate:2-oxoglutarate aminotransferase (No1), encoded by AAT2 [A0A0X8HUJ6_9SACH].
- L-glutamate [peroxisome] + oxaloacetate [peroxisome] + 4.8393e-07 prot_A0A0X8HUJ6 [cytoplasm] -> 2-oxoglutarate [peroxisome] + L-aspartate [peroxisome]. aspartate transaminase (reversible) (No1), encoded by AAT2 [A0A0X8HUJ6_9SACH].
- (S)-malate [mitochondrion] + NAD [mitochondrion] + 1.5432e-05 prot_A0A0X8HS93 [cytoplasm] -> H+ [mitochondrion] + NADH [mitochondrion] + oxaloacetate [mitochondrion]. malate dehydrogenase (No1), encoded by MDH1 [A0A0X8HS93_9SACH].
- H+ [mitochondrion] + NADH [mitochondrion] + oxaloacetate [mitochondrion] + 3.2413e-08 prot_A0A0X8HS93 [cytoplasm] -> (S)-malate [mitochondrion] + NAD [mitochondrion]. malate dehydrogenase (reversible) (No1), encoded by MDH1 [A0A0X8HS93_9SACH].